MapMan bin: DNA damage response > base excision repair (BER) > bifunctional DNA glycosylase/lyase (ROS1)
Species: Amborella trichopoda
Database: MapMan bin assignment (PLAZA 5.0)
Identifier: 14.5.4
Parent bin: DNA damage response > base excision repair (BER)

Genes assigned to this bin (2):
- ATR1149G052
- ATR0820G039
